Aminoacyl-tRNA biosynthesis - Sulfitobacter indolifex
KEGG pathway sinl00970
Organism: Sulfitobacter indolifex (Prokaryotes > Bacteria > Alphaproteobacteria > Sulfitobacter)
The steps and any description are KEGG's general ones. This genome's genes are matched to them by orthology.
Class: Genetic Information Processing > Translation

[Reactions]
L-Tyrosine => L-Tyrosyl-tRNA(Tyr). ATP + L-Tyrosine + tRNA(Tyr) <=> AMP + Diphosphate + L-Tyrosyl-tRNA(Tyr) (R02918, EC 6.1.1.1). Catalysed by tyrosyl-tRNA synthetase: tyrS (DSM14862_01646).
L-Alanine => L-Alanyl-tRNA. ATP + L-Alanine + tRNA(Ala) <=> AMP + Diphosphate + L-Alanyl-tRNA (R03038, EC 6.1.1.7). Catalysed by alanyl-tRNA synthetase: alaS_1 (DSM14862_01442).
L-Arginine => L-Arginyl-tRNA(Arg). ATP + L-Arginine + tRNA(Arg) <=> AMP + Diphosphate + L-Arginyl-tRNA(Arg) (R03646, EC 6.1.1.19). Catalysed by arginyl-tRNA synthetase: argS (DSM14862_01665).
L-Asparaginyl-tRNA(Asn) => L-Aspartyl-tRNA(Asn). L-Asparaginyl-tRNA(Asn) + L-Glutamate + Orthophosphate + ADP <=> L-Aspartyl-tRNA(Asn) + L-Glutamine + ATP + H2O (R04212, EC 6.3.5.6). Catalysed by aspartyl-tRNA(Asn)/glutamyl-tRNA(Gln) amidotransferase subunit A: cnbH (DSM14862_00409), gatA (DSM14862_00897); aspartyl-tRNA(Asn)/glutamyl-tRNA(Gln) amidotransferase subunit B: gatB (DSM14862_01123); aspartyl-tRNA(Asn)/glutamyl-tRNA(Gln) amidotransferase subunit C: gatC (DSM14862_00898).
L-Cysteine => L-Cysteinyl-tRNA(Cys). ATP + L-Cysteine + tRNA(Cys) <=> AMP + Diphosphate + L-Cysteinyl-tRNA(Cys) (R03650, EC 6.1.1.16). Catalysed by cysteinyl-tRNA synthetase: cysS (DSM14862_01681); cysteinyl-tRNA synthetase, unknown class: DSM14862_03380, DSM14862_03727.
Glutaminyl-tRNA => L-Glutamyl-tRNA(Gln). Glutaminyl-tRNA + L-Glutamate + Orthophosphate + ADP <=> L-Glutamyl-tRNA(Gln) + L-Glutamine + ATP + H2O (R03905, EC 6.3.5.7). Catalysed by aspartyl-tRNA(Asn)/glutamyl-tRNA(Gln) amidotransferase subunit A: cnbH, gatA; aspartyl-tRNA(Asn)/glutamyl-tRNA(Gln) amidotransferase subunit B: gatB; aspartyl-tRNA(Asn)/glutamyl-tRNA(Gln) amidotransferase subunit C: gatC.
Glycine => Glycyl-tRNA(Gly). ATP + Glycine + tRNA(Gly) <=> AMP + Diphosphate + Glycyl-tRNA(Gly) (R03654, EC 6.1.1.14). Catalysed by glycyl-tRNA synthetase alpha chain: glyQ (DSM14862_01060); glycyl-tRNA synthetase beta chain: glyS (DSM14862_01063).
L-Histidine => L-Histidyl-tRNA(His). ATP + L-Histidine + tRNA(His) <=> AMP + Diphosphate + L-Histidyl-tRNA(His) (R03655, EC 6.1.1.21). Catalysed by histidyl-tRNA synthetase: hisS (DSM14862_02781).
L-Isoleucine => L-Isoleucyl-tRNA(Ile). ATP + L-Isoleucine + tRNA(Ile) <=> AMP + Diphosphate + L-Isoleucyl-tRNA(Ile) (R03656, EC 6.1.1.5). Catalysed by isoleucyl-tRNA synthetase: ileS (DSM14862_02289).
L-Leucine => L-Leucyl-tRNA. ATP + L-Leucine + tRNA(Leu) <=> AMP + Diphosphate + L-Leucyl-tRNA (R03657, EC 6.1.1.4). Catalysed by leucyl-tRNA synthetase: leuS (DSM14862_00397).
L-Lysine => L-Lysyl-tRNA. ATP + L-Lysine + tRNA(Lys) <=> AMP + Diphosphate + L-Lysyl-tRNA (R03658, EC 6.1.1.6). Catalysed by lysyl-tRNA synthetase, class I: lysS (DSM14862_02855).
L-Methionine => L-Methionyl-tRNA. ATP + L-Methionine + tRNA(Met) <=> AMP + Diphosphate + L-Methionyl-tRNA (R03659, EC 6.1.1.10). Catalysed by methionyl-tRNA synthetase: metG (DSM14862_02213).
L-Methionyl-tRNA + 10-Formyltetrahydrofolate <=> Tetrahydrofolate + N-Formylmethionyl-tRNA (R03940, EC 2.1.2.9). Catalysed by methionyl-tRNA formyltransferase: fmt (DSM14862_03086).
L-Phenylalanine => L-Phenylalanyl-tRNA(Phe). ATP + L-Phenylalanine + tRNA(Phe) <=> AMP + Diphosphate + L-Phenylalanyl-tRNA(Phe) (R03660, EC 6.1.1.20). Catalysed by phenylalanyl-tRNA synthetase alpha chain: pheS (DSM14862_03041); phenylalanyl-tRNA synthetase beta chain: pheT (DSM14862_03039).
L-Proline => L-Prolyl-tRNA(Pro). ATP + L-Proline + tRNA(Pro) <=> AMP + Diphosphate + L-Prolyl-tRNA(Pro) (R03661, EC 6.1.1.15). Catalysed by prolyl-tRNA synthetase: proS (DSM14862_00942).
L-Serine => L-Seryl-tRNA(Ser). ATP + L-Serine + tRNA(Ser) <=> AMP + Diphosphate + L-Seryl-tRNA(Ser) (R03662, EC 6.1.1.11). Catalysed by seryl-tRNA synthetase: serS (DSM14862_02028).
L-Threonine => L-Threonyl-tRNA(Thr). ATP + L-Threonine + tRNA(Thr) <=> AMP + Diphosphate + L-Threonyl-tRNA(Thr) (R03663, EC 6.1.1.3). Catalysed by threonyl-tRNA synthetase: thrS (DSM14862_00972).
L-Tryptophan => L-Tryptophanyl-tRNA(Trp). ATP + L-Tryptophan + tRNA(Trp) <=> AMP + Diphosphate + L-Tryptophanyl-tRNA(Trp) (R03664, EC 6.1.1.2). Catalysed by tryptophanyl-tRNA synthetase: trpS (DSM14862_02919).
L-Valine => L-Valyl-tRNA(Val). ATP + L-Valine + tRNA(Val) <=> AMP + Diphosphate + L-Valyl-tRNA(Val) (R03665, EC 6.1.1.9). Catalysed by valyl-tRNA synthetase: valS (DSM14862_02226).
L-Aspartate => L-Aspartyl-tRNA(Asp). tRNA(Asp) + L-Aspartate + ATP <=> L-Aspartyl-tRNA(Asp) + Diphosphate + AMP (R05577, EC 6.1.1.12). Catalysed by aspartyl-tRNA synthetase: aspS (DSM14862_02932).
L-Glutamate => L-Glutamyl-tRNA(Glu). tRNA(Glu) + L-Glutamate + ATP <=> L-Glutamyl-tRNA(Glu) + Diphosphate + AMP (R05578, EC 6.1.1.17). Catalysed by glutamyl-tRNA synthetase: gltX (DSM14862_01743), gltX1 (DSM14862_02886).
L-Serine => L-Seryl-tRNA(Sec). ATP + L-Serine + tRNA(Sec) <=> AMP + Diphosphate + L-Seryl-tRNA(Sec) (R08218, EC 6.1.1.11). Catalysed by seryl-tRNA synthetase: serS.

[Other genes on the map]
DSM14862_00486: tRNA-Ala [K14218]
DSM14862_02261: tRNA-Ala [K14218]
DSM14862_02937: tRNA-Ala [K14218]
DSM14862_03065: tRNA-Ala [K14218]
DSM14862_03266: tRNA-Ala [K14218]
DSM14862_00270: tRNA-Arg [K14219]
DSM14862_00562: tRNA-Arg [K14219]
DSM14862_01462: tRNA-Arg [K14219]
DSM14862_02652: tRNA-Arg [K14219]
DSM14862_02430: tRNA-Asn [K14220]
DSM14862_01235: tRNA-Asp [K14221]
DSM14862_01236: tRNA-Asp [K14221]
DSM14862_00864: tRNA-Cys [K14222]
DSM14862_02803: tRNA-Gln [K14223]
DSM14862_01027: tRNA-Glu [K14224]
DSM14862_00872: tRNA-Gly [K14225]
DSM14862_01434: tRNA-Gly [K14225]
DSM14862_02113: tRNA-Gly [K14225]
DSM14862_02114: tRNA-Gly [K14225]
DSM14862_02168: tRNA-His [K14226]
DSM14862_00487: tRNA-Ile [K14227]
DSM14862_02262: tRNA-Ile [K14227]
DSM14862_02936: tRNA-Ile [K14227]
DSM14862_03267: tRNA-Ile [K14227]
DSM14862_00227: tRNA-Leu [K14228]
DSM14862_01273: tRNA-Leu [K14228]
DSM14862_01990: tRNA-Leu [K14228]
DSM14862_02108: tRNA-Leu [K14228]
DSM14862_02216: tRNA-Leu [K14228]
DSM14862_00209: tRNA-Lys [K14229]
DSM14862_01597: tRNA-Met [K14230]
DSM14862_02933: tRNA-Met [K14230]
DSM14862_03000: tRNA-Met [K14230]
DSM14862_02277: tRNA-Phe [K14231]
DSM14862_00306: tRNA-Pro [K14232]
DSM14862_01658: tRNA-Pro [K14232]
DSM14862_01723: tRNA-Pro [K14232]
DSM14862_01501: tRNA-Ser [K14233]
DSM14862_01548: tRNA-Ser [K14233]
DSM14862_01982: tRNA-Ser [K14233]
DSM14862_02434: tRNA-Ser [K14233]
DSM14862_01912: tRNA-Thr [K14234]
DSM14862_02649: tRNA-Thr [K14234]
DSM14862_02939: tRNA-Trp [K14235]
DSM14862_02116: tRNA-Tyr [K14236]
DSM14862_00475: tRNA-Val [K14237]
DSM14862_01231: tRNA-Val [K14237]
DSM14862_01233: tRNA-Val [K14237]
